Organism: Cyanidioschyzon merolae
Source: MapMan bin assignment (Mercator4 X4, Ensembl Plants 39)

Outer ring (2):
CYME_CMM309C CYME_CMS459C

Inner ring (1):
- CYME_CMH179C (similar to nucleoporin 155kD)

Linker subcomplex (1):
- CYME_CMR125C (similar to nucleoporin complex subunit)

Central subcomplex (2):
CYME_CMP228C, CYME_CML289C

Cytoplasmic filaments (1):
CYME_CMG145C

MapMan bin: Protein translocation > nucleus > nucleocytoplasmic transport > nuclear pore complex (NPC)
Identifier: 23.5.1.1
Parent bin: Protein translocation > nucleus > nucleocytoplasmic transport
Child terms with annotated genes: Protein translocation > nucleus > nucleocytoplasmic transport > nuclear pore complex (NPC) > outer ring (2); Protein translocation > nucleus > nucleocytoplasmic transport > nuclear pore complex (NPC) > inner ring (1); Protein translocation > nucleus > nucleocytoplasmic transport > nuclear pore complex (NPC) > linker subcomplex (1); Protein translocation > nucleus > nucleocytoplasmic transport > nuclear pore complex (NPC) > central subcomplex (2); Protein translocation > nucleus > nucleocytoplasmic transport > nuclear pore complex (NPC) > cytoplasmic filaments (1)
